Organism: Canis familiaris

Inferred computationally, by protein orthology, from the curated human pathway; names of forms and residue numbers follow that pathway's proteins.

Steps in order:

Step 1: Activated FGFR4 binds SHC1
Inputs: Activated FGFR4 [plasma membrane] + SHC1-3 [cytosol]
Outputs: Activated FGFR4:SHC1 [plasma membrane]
Where:
  Activated FGFR4 = any of Activated FGFR4 homodimer, Activated FGFR4 bound to FGF19:BetaKlotho
  Activated FGFR4 homodimer = complex of 2 FGFR4-binding FGFs, 2 p-5Y-FGFR4, HS
  FGFR4-binding FGFs = any of FGF1, FGF2(143-288) homologue A0A8I3NHF3, FGF4, FGF6, FGF8-1, FGF9, FGF16, FGF17-1, FGF18, FGF19, FGF20, GalNAc-T178-FGF23(25-251)
  GalNAc-T178-FGF23(25-251): with O-(N-acetylamino)galactosyl-L-threonine at 178
  p-5Y-FGFR4: with O4'-phospho-L-tyrosine at 643, O4'-phospho-L-tyrosine at 642, O4'-phospho-L-tyrosine at 719, O4'-phospho-L-tyrosine at 754, O4'-phospho-L-tyrosine at 764
  HS = heparan sulfate
  Activated FGFR4 bound to FGF19:BetaKlotho = complex of 2 p-5Y-FGFR4, 2 KLB, 2 FGF19
  Activated FGFR4:SHC1 = complex of Activated FGFR4, SHC1-3
PMID: 18840094, 9480847, 9045692, 7559490
Follows, from another pathway: Autocatalytic phosphorylation of FGFR4; Autocatalytic phosphorylation of BetaKlotho-bound FGFR4
Next: step 2

Step 2: Activated FGFR4 phosphorylates SHC1
Inputs: Activated FGFR4:SHC1 [plasma membrane] + 3 ATP [cytosol]
Outputs: Activated FGFR4:pY-SHC1 [plasma membrane] + 3 ADP [cytosol]
Catalysed by: Activated FGFR4:SHC1 [plasma membrane], protein tyrosine kinase activity (EC 2.7.10.2)
Where:
  Activated FGFR4:pY-SHC1 = complex of phospho-SHC1(156-583) {O4'-phospho-L-tyrosine at 194, O4'-phospho-L-tyrosine at 195, O4'-phospho-L-tyrosine at 272}, Activated FGFR4
PMID: 18840094, 9045692, 8264585, 7559490
Next: step 3

Step 3: Activated FGFR4:p-SHC1 binds GRB2:SOS1
Inputs: Activated FGFR4:pY-SHC1 [plasma membrane] + GRB2-1:SOS1 [cytosol]
Outputs: Activated FGFR4:pY-SHC1:GRB2:SOS1 [plasma membrane]
Where:
  GRB2-1:SOS1 = complex of SOS1, GRB2-1
  Activated FGFR4:pY-SHC1:GRB2:SOS1 = complex of Activated FGFR4:pY-SHC1, GRB2-1:SOS1
PMID: 9480847, 9045692, 7559490
Next: step 4
Leads on, in another pathway, to: RAS GEFs promote RAS nucleotide exchange

Step 4: Activated FGFR4:p-SHC1:GRB2:SOS1 activates RAS nucleotide exchange
Inputs: p21 RAS:GDP [plasma membrane] + GTP [cytosol]
Outputs: GDP [cytosol] + p21 RAS:GTP [plasma membrane]
Catalysed by: Activated FGFR4:pY-SHC1:GRB2:SOS1 [plasma membrane], guanyl-nucleotide exchange factor activity
Where:
  p21 RAS:GDP = complex of GDP, mature p21 RAS
  mature p21 RAS = any of S-Farn-Me-PalmS KRAS4A, S-Farn-Me PalmS NRAS, S-Farn-Me-2xPalmS HRAS
  S-Farn-Me-PalmS KRAS4A: with S-farnesyl-L-cysteine methyl ester at 186, S-palmitoyl-L-cysteine at 180
  S-Farn-Me PalmS NRAS: with S-farnesyl-L-cysteine methyl ester at 186, S-palmitoyl-L-cysteine at 181
  S-Farn-Me-2xPalmS HRAS: with S-farnesyl-L-cysteine methyl ester at 186, S-palmitoyl-L-cysteine at 181, S-palmitoyl-L-cysteine at 184
  p21 RAS:GTP = complex of GTP, mature p21 RAS
PMID: 8493579

Genes (20): A0A8I3NHF3, FGF1, FGF16, FGF17, FGF18, FGF19, FGF20, FGF23, FGF4, FGF6, FGF8, FGF9, FGFR4, GRB2, HRAS, KLB, KRAS, NRAS, SHC1, SOS1

Pathway: SHC-mediated cascade:FGFR4
Reactome R-CFA-5654719

Parent pathway: Downstream signaling of activated FGFR4

PMID: 18840094, 9480847, 9045692, 8264585, 15863030, 7559490